A KEGG organism pathway
Organism: Fuscovulum ytuae (Prokaryotes > Bacteria > Alphaproteobacteria > Fuscovulum)
Derived from the reference map by orthology, which does not show that the pathway is active here.
Only part of this genome's gene assignments is listed here.

## Reaction sequence 1 (genes listed for only part of it)
(1) L-Glutamate => 4-Aminobutanoate. Reaction R00261.
(2) 4-Aminobutanoate <=> Succinate semialdehyde. 4-Aminobutanoate + 2-Oxoglutarate <=> Succinate semialdehyde + L-Glutamate (R01648, EC 2.6.1.19). Catalysed by 4-aminobutyrate aminotransferase: QF092_07425.
(3) Succinate semialdehyde => Succinate. Succinate semialdehyde + NAD+ + H2O <=> Succinate + NADH + H+ (R00713, EC 1.2.1.16). Catalysed by succinate-semialdehyde dehydrogenase / glutarate-semialdehyde dehydrogenase: QF092_11950, QF092_16160, QF092_18960. Alternatively: Succinate semialdehyde + NADP+ + H2O <=> Succinate + NADPH + H+ (R00714, EC 1.2.1.16, 1.2.1.79). Catalysed by succinate-semialdehyde dehydrogenase / glutarate-semialdehyde dehydrogenase: QF092_11950, QF092_16160, QF092_18960.

## Further reactions
  Acetyl-CoA <=> Acetoacetyl-CoA. 2 Acetyl-CoA <=> CoA + Acetoacetyl-CoA (R00238, EC 2.3.1.9). Catalysed by acetyl-CoA C-acetyltransferase: QF092_07445, QF092_09670, bktB (QF092_11325), QF092_14605.
  Acetoacetate <=> (R)-3-Hydroxybutanoate. (R)-3-Hydroxybutanoate + NAD+ <=> Acetoacetate + NADH + H+ (R01361, EC 1.1.1.30). Catalysed by 3-hydroxybutyrate dehydrogenase: QF092_04070.
  Acetoacetate <=> Acetoacetyl-CoA. Succinyl-CoA + Acetoacetate <=> Succinate + Acetoacetyl-CoA (R00410, EC 2.8.3.5). Catalysed by 3-oxoacid CoA-transferase subunit A: QF092_07515; 3-oxoacid CoA-transferase subunit B: QF092_07520.
  Succinate <=> Fumarate. Quinone + Succinate <=> Hydroquinone + Fumarate (R02164, EC 1.3.5.1). Catalysed by succinate dehydrogenase flavoprotein subunit: sdhA (QF092_08880); succinate dehydrogenase iron-sulfur subunit: QF092_08865; succinate dehydrogenase cytochrome b subunit: sdhC (QF092_08890); succinate dehydrogenase membrane anchor subunit: sdhD (QF092_08885).
  Pyruvate => (S)-2-Acetolactate. (S)-2-Acetolactate + CO2 <=> 2 Pyruvate (R00226, EC 2.2.1.6). Catalysed by acetolactate synthase I/II/III large subunit: QF092_04860, QF092_07985, QF092_09225; acetolactate synthase I/III small subunit: ilvN (QF092_04865).
  Crotonoyl-CoA <=> (S)-3-Hydroxybutanoyl-CoA. (S)-3-Hydroxybutanoyl-CoA <=> Crotonoyl-CoA + H2O (R03026, EC 4.2.1.150, 4.2.1.17). Catalysed by enoyl-CoA hydratase: QF092_08645; short-chain-enoyl-CoA hydratase: QF092_13275, QF092_13655; 3-hydroxyacyl-CoA dehydrogenase / enoyl-CoA hydratase / 3-hydroxybutyryl-CoA epimerase: QF092_09685.
  (S)-3-Hydroxybutanoyl-CoA <=> Acetoacetyl-CoA. (S)-3-Hydroxybutanoyl-CoA + NAD+ <=> Acetoacetyl-CoA + NADH + H+ (R01975, EC 1.1.1.35). Catalysed by 3-hydroxyacyl-CoA dehydrogenase / enoyl-CoA hydratase / 3-hydroxybutyryl-CoA epimerase: QF092_09685; 3-hydroxyacyl-CoA dehydrogenase: QF092_03135.
  (S)-3-Hydroxybutanoyl-CoA <=> Acetoacetyl-CoA. (S)-3-Hydroxybutanoyl-CoA + NADP+ <=> Acetoacetyl-CoA + NADPH + H+ (R01976, EC 1.1.1.157). Catalysed by 3-hydroxybutyryl-CoA dehydrogenase: QF092_08650, QF092_15470.
  (S)-3-Hydroxybutanoyl-CoA <=> (R)-3-Hydroxybutanoyl-CoA (R03276, EC 5.1.2.3). Catalysed by 3-hydroxyacyl-CoA dehydrogenase / enoyl-CoA hydratase / 3-hydroxybutyryl-CoA epimerase: QF092_09685.
  (R)-3-Hydroxybutanoyl-CoA <=> Acetoacetyl-CoA. (R)-3-Hydroxybutanoyl-CoA + NADP+ <=> Acetoacetyl-CoA + NADPH + H+ (R01977, EC 1.1.1.36). Catalysed by acetoacetyl-CoA reductase: QF092_14610.
  (R)-3-Hydroxybutanoyl-CoA <=> Crotonoyl-CoA. (R)-3-Hydroxybutanoyl-CoA <=> Crotonoyl-CoA + H2O (R03027, EC 4.2.1.55). Catalysed by 3-hydroxybutyryl-CoA dehydratase: QF092_09855.
  (R)-3-Hydroxybutanoyl-CoA <=> Poly-beta-hydroxybutyrate. n (R)-3-Hydroxybutanoyl-CoA <=> Poly-beta-hydroxybutyrate + n CoA (R04254, EC 2.3.1.304). Catalysed by poly[(R)-3-hydroxyalkanoate] polymerase subunit PhaC: phaC (QF092_08440).
  Poly-beta-hydroxybutyrate <=> (R)-3-((R)-3-Hydroxybutanoyloxy)butanoate. Poly-beta-hydroxybutyrate + H2O <=> Poly[(R)-3-hydroxybutanoate]x + (R)-3-((R)-3-Hydroxybutanoyloxy)butanoate (R05118, EC 3.1.1.75). Catalysed by poly(3-hydroxybutyrate) depolymerase: phaZ (QF092_08445).

This pathway is Butanoate metabolism - Fuscovulum ytuae.
KEGG pathway fyt00650
Class: Metabolism > Carbohydrate metabolism
